Nucleotide Salvage Pathway in Bartonella schoenbuchensis R1
Subsystem of EMBL GEMs Bartonella schoenbuchensis R1, a genome-scale metabolic model of Bartonella schoenbuchensis R1. It holds 48 reactions and 19 genes.
The model file names no subsystems; reactions are grouped by the subsystem or pathway that their identifiers have in BiGG, VMH, KEGG or MetaCyc, so a group may be only a fragment of its pathway.

- AMP + ATP <-> 2 ADP in the cytosol. Adenylate kinase (EC 2.7.4.3), encoded by WP_078689884.1.
- AMP + GTP <-> ADP + GDP in the cytosol. Adentylate kinase (GTP) (EC 2.7.4.4), encoded by WP_078689884.1.
- Adenosine + ATP -> ADP + AMP + H+ in the cytosol. Adenosine kinase (EC 2.7.1.74), encoded by WP_078689884.1.
- ATP + H+ + H2O -> ITP + Ammonium in the cytosol. ATP amine hydrolysis (spontaneous) (EC 3.5.4.18), spontaneous (no gene).
- H2O + ITP -> H+ + IMP + Diphosphate in the cytosol. Nucleoside triphosphate pyrophosphorylase (itp) (EC 3.6.1.8), encoded by WP_078689306.1 or WP_078689678.1.
- ATP + CMP <-> ADP + CDP in the cytosol. Cytidylate kinase (CMP) (EC 2.7.4.25), encoded by WP_078689327.1.
- ATP + CDP <-> ADP + CTP in the cytosol. Nucleoside-diphosphate kinase (ATP:CDP) (EC 2.7.4.6), encoded by WP_078689592.1 or WP_078689884.1.
- CTP + H2O -> CMP + H+ + Diphosphate in the cytosol. Nucleoside triphosphate pyrophosphorylase (ctp) (EC 3.6.1.8), encoded by WP_078689481.1 or WP_078689678.1.
- CDP + Reduced thioredoxin -> DCDP + H2O + Oxidized thioredoxin in the cytosol. Ribonucleoside-diphosphate reductase (CDP) (EC 1.17.4.1), encoded by WP_078689286.1.
- ATP + DCMP <-> ADP + DCDP in the cytosol. Cytidylate kinase (dCMP) (EC 2.7.4.25), encoded by WP_078689327.1.
- ATP + DCDP <-> ADP + DCTP in the cytosol. Nucleoside-diphosphate kinase (ATP:dCDP) (EC 2.7.4.6), encoded by WP_078689592.1 or WP_078689884.1.
- DCTP + H+ + H2O -> DUTP + Ammonium in the cytosol. DCTP deaminase (EC 3.5.4.13), encoded by WP_010703337.1.
- DUTP + H2O -> DUMP + H+ + Diphosphate in the cytosol. DUTP diphosphatase (EC 3.6.1.23), encoded by WP_078689678.1 or WP_078690166.1.
- DUMP + 5,10-Methylenetetrahydrofolate -> 7,8-Dihydrofolate + DTMP in the cytosol. Thymidylate synthase (EC 2.1.1.45), no gene assigned.
- ATP + DTMP <-> ADP + DTDP in the cytosol. DTMP kinase (EC 2.7.4.9), encoded by WP_078689757.1.
- ATP + DTDP <-> ADP + DTTP in the cytosol. Nucleoside-diphosphate kinase (ATP:dTDP) (EC 2.7.4.6), encoded by WP_078689592.1 or WP_078689884.1.
- DTTP + H2O -> DTMP + H+ + Diphosphate in the cytosol. Nucleoside triphosphate pyrophosphorylase (dttp) (EC 3.6.1.19), encoded by WP_078689678.1.
- ATP + DUMP <-> ADP + DUDP in the cytosol. Uridylate kinase (dUMP) (EC 2.7.4.9), encoded by WP_078689327.1 or WP_078689652.1.
- ATP + DUDP <-> ADP + DUTP in the cytosol. Nucleoside-diphosphate kinase (ATP:dUDP) (EC 2.7.4.6), encoded by WP_078689592.1 or WP_078689884.1.
- DCTP + H2O -> DCMP + H+ + Diphosphate in the cytosol. Nucleoside triphosphate pyrophosphorylase (dctp) (EC 3.6.1.65), encoded by WP_078689481.1 or WP_078689678.1.
- 2 GTP -> 2 Diphosphate + Cyclic diguanosine monophosphate in the cytosol. Diguanylate cyclase, encoded by WP_010703753.1 or WP_034990115.1 or WP_078689518.1 or WP_078689929.1.
- GTP + H+ + H2O -> Ammonium + XTP in the cytosol. GTP amine hydrolysis (spontaneous), spontaneous (no gene).
- H2O + XTP -> H+ + Diphosphate + Xanthosine 5'-phosphate in the cytosol. Nucleoside triphosphate pyrophosphorylase (xtp) (EC 3.6.1.66), encoded by WP_078689306.1.
- H2O + 5-Phosphoguanylyl(3->5)guanosine -> 2 GMP + H+ in the cytosol. Linear diguanylate phosphodiesterase, no gene assigned.
- ATP + GMP <-> ADP + GDP in the cytosol. Guanylate kinase (GMP:ATP) (EC 2.7.4.8), encoded by WP_078689583.1.
- ATP + GDP <-> ADP + GTP in the cytosol. Nucleoside-diphosphate kinase (ATP:GDP) (EC 2.7.4.6), encoded by WP_078689592.1 or WP_078689884.1.
- ATP + UDP <-> ADP + UTP in the cytosol. Nucleoside-diphosphate kinase (ATP:UDP) (EC 2.7.4.6), encoded by WP_078689592.1 or WP_078689884.1.
- H2O + UTP -> H+ + Diphosphate + UMP in the cytosol. Nucleoside triphosphate pyrophosphorylase (utp) (EC 3.6.1.8), encoded by WP_078689678.1.
- ATP + UMP <-> ADP + UDP in the cytosol. UMP kinase (EC 2.7.4.4), encoded by WP_078689327.1 or WP_078689652.1.
- ATP + H+ + Nicotinate D-ribonucleotide <-> Deamino-NAD+ + Diphosphate in the cytosol. Nicotinate-nucleotide adenylyltransferase (EC 2.7.7.18), encoded by WP_078689457.1.
- GTP + H2O -> GMP + H+ + Diphosphate in the cytosol. Nucleoside triphosphate pyrophosphorylase (gtp) (EC 3.6.1.8), encoded by WP_078689481.1 or WP_078689678.1.
- ATP + H2O -> AMP + H+ + Diphosphate in the cytosol. Nucleoside triphosphate pyrophosphorylase (atp) (EC 3.6.1.8), encoded by WP_078689678.1.
- Deoxyadenosine + Phosphate <-> 2-Deoxy-D-ribose 1-phosphate + Adenine in the cytosol. Purine-nucleoside phosphorylase (Deoxyadenosine) (EC 2.4.2.1), no gene assigned.
- Deoxyinosine + Phosphate <-> 2-Deoxy-D-ribose 1-phosphate + Hypoxanthine in the cytosol. Purine-nucleoside phosphorylase (Deoxyinosine) (EC 2.4.2.4), no gene assigned.
- Hypoxanthine + 5-Phospho-alpha-D-ribose 1-diphosphate -> IMP + Diphosphate in the cytosol. Hypoxanthine phosphoribosyltransferase (Hypoxanthine) (EC 2.4.2.8), no gene assigned.
- ADP + Reduced thioredoxin -> DADP + H2O + Oxidized thioredoxin in the cytosol. Ribonucleoside-diphosphate reductase (ADP) (EC 1.17.4.1), encoded by WP_078689286.1.
- ATP + DAMP <-> ADP + DADP in the cytosol. Deoxyadenylate kinase (EC 2.7.4.3), encoded by WP_078689884.1 or WP_078689992.1.
- ATP + DADP <-> ADP + DATP in the cytosol. Nucleoside-diphosphate kinase (ATP:dADP) (EC 2.7.4.6), encoded by WP_078689592.1 or WP_078689884.1.
- DATP + H+ + H2O -> DITP + Ammonium in the cytosol. DATP amine hydrolysis (spontaneous), spontaneous (no gene).
- DITP + H2O -> DIMP + H+ + Diphosphate in the cytosol. Nucleoside triphosphate pyrophosphorylase (ditp) (EC 3.6.1.66), encoded by WP_078689306.1 or WP_078689678.1.
- DIMP + H2O -> Deoxyinosine + Phosphate in the cytosol. 5'-nucleotidase (dIMP), no gene assigned.
- DATP + H2O -> DAMP + H+ + Diphosphate in the cytosol. Nucleoside triphosphate pyrophosphorylase (datp) (EC 3.6.1.19), encoded by WP_078689678.1.
- GDP + Reduced thioredoxin -> DGDP + H2O + Oxidized thioredoxin in the cytosol. Ribonucleoside-diphosphate reductase (GDP) (EC 1.17.4.1), encoded by WP_078689286.1.
- ATP + DGMP <-> ADP + DGDP in the cytosol. Deoxyguanylate kinase (dGMP:ATP) (EC 2.7.4.8), encoded by WP_078689583.1.
- ATP + DGDP <-> ADP + DGTP in the cytosol. Nucleoside-diphosphate kinase (ATP:dGDP) (EC 2.7.4.6), encoded by WP_078689592.1 or WP_078689884.1.
- DGTP + H2O -> DGMP + H+ + Diphosphate in the cytosol. Nucleoside triphosphate pyrophosphorylase (dgtp) (EC 3.6.1.19), encoded by WP_078689481.1 or WP_078689678.1.
- DGTP + H2O -> Deoxyguanosine + Inorganic triphosphate in the cytosol. Nucleoside triphosphate tripolyhydrolase (EC 3.1.5.1), encoded by WP_078689810.1.
- Reduced thioredoxin + UDP -> DUDP + H2O + Oxidized thioredoxin in the cytosol. Ribonucleoside-diphosphate reductase (UDP) (EC 1.17.4.1), encoded by WP_078689286.1.